# Nutrient uptake > metal homeostasis > copper > regulation > copper homeostasis regulator (SPL7)

Organism: Schrenkiella parvula
Source: MapMan bin assignment (PLAZA 5.0)

Genes assigned to this bin (1):
- Sp6g25540

Identifier: 25.4.3.1.1
Parent bin: Nutrient uptake > metal homeostasis > copper > regulation
